# Tyrosine metabolism - Dendroctonus ponderosae (mountain pine beetle)
KEGG pathway dpa00350
Organism: Dendroctonus ponderosae (mountain pine beetle) (Eukaryotes > Animals > Insects > Coleoptera)
The steps and any description are KEGG's general ones. This genome's genes are matched to them by orthology.
Class: Metabolism > Amino acid metabolism

Tyrosine degradation, tyrosine => homogentisate (module M00044, complete in this genome)
1) L-Tyrosine <=> 3-(4-Hydroxyphenyl)pyruvate. L-Tyrosine + 2-Oxoglutarate <=> 3-(4-Hydroxyphenyl)pyruvate + L-Glutamate (R00734, EC 2.6.1.1, 2.6.1.5). Catalysed by tyrosine aminotransferase: 109545735; aspartate aminotransferase, cytoplasmic: Got1 (109534748), 109542327; aspartate aminotransferase, mitochondrial: Got2 (109546732).
2) 3-(4-Hydroxyphenyl)pyruvate => Homogentisate. 3-(4-Hydroxyphenyl)pyruvate + Oxygen <=> Homogentisate + CO2 (R02521, EC 1.13.11.27). Catalysed by 4-hydroxyphenylpyruvate dioxygenase: 109536562.
3) Homogentisate => 4-Maleylacetoacetate. Homogentisate + Oxygen <=> 4-Maleylacetoacetate (R02519, EC 1.13.11.5). Catalysed by homogentisate 1,2-dioxygenase: 109544586.
4) 4-Maleylacetoacetate <=> 4-Fumarylacetoacetate (R03181, EC 5.2.1.2). Catalysed by maleylacetoacetate isomerase: 109536337.
5) 4-Fumarylacetoacetate => Acetoacetate + Fumarate. Acetoacetate + Fumarate <=> 4-Fumarylacetoacetate + H2O (R01364, EC 3.7.1.2). Catalysed by fumarylacetoacetase: Faa (109540659).

Catecholamine biosynthesis, tyrosine => dopamine => noradrenaline => adrenaline (module M00042, partly present)
1) L-Tyrosine => 3,4-Dihydroxy-L-phenylalanine. L-Tyrosine + Oxygen <=> 3,4-Dihydroxy-L-phenylalanine + H2O (R00731, EC 1.14.18.1). Catalysed by tyrosinase: 109533755. Alternatively: Tetrahydrobiopterin + L-Tyrosine + Oxygen <=> 3,4-Dihydroxy-L-phenylalanine + Dihydrobiopterin + H2O (R01815, EC 1.14.16.2). Catalysed by tyrosine 3-monooxygenase: ple (109541904).
2) 3,4-Dihydroxy-L-phenylalanine => Dopamine. 3,4-Dihydroxy-L-phenylalanine <=> Dopamine + CO2 (R02080, EC 4.1.1.28). Catalysed by aromatic-L-amino-acid/L-tryptophan decarboxylase: 109538660, 109538688, 109538720.
3) Dopamine => L-Noradrenaline. Dopamine + 2 Ascorbate + Oxygen <=> L-Noradrenaline + 2 Monodehydroascorbate + H2O (R02535, EC 1.14.17.1). Catalysed by dopamine beta-monooxygenase: 109541252, 109541259.
4) L-Noradrenaline => L-Adrenaline. Reaction R02533. No gene is listed for this step.

Further reactions
3,4-Dihydroxyphenylacetaldehyde => 3,4-Dihydroxyphenylacetate. 3,4-Dihydroxyphenylacetaldehyde + NAD+ + H2O <=> 3,4-Dihydroxyphenylacetate + NADH + H+ (R03300, EC 1.2.1.5). Catalysed by aldehyde dehydrogenase (NAD(P)+): 109536810, 109544487.
3,4-Dihydroxyphenylacetaldehyde => 3,4-Dihydroxyphenylacetate. 3,4-Dihydroxyphenylacetaldehyde + NADP+ + H2O <=> 3,4-Dihydroxyphenylacetate + NADPH + H+ (R03302, EC 1.2.1.5). Catalysed by aldehyde dehydrogenase (NAD(P)+): 109536810, 109544487.
L-Dopachrome <=> 5,6-Dihydroxyindole-2-carboxylate (R03673, EC 5.3.3.12). Catalysed by dopachrome tautomerase: Y-f (109544651).
5,6-Dihydroxyindole => Indole-5,6-quinone. 2 5,6-Dihydroxyindole + Oxygen <=> 2 Indole-5,6-quinone + 2 H2O (R04884, EC 1.14.18.1). Catalysed by tyrosinase: 109533755.
L-Tyrosine => Tyramine. L-Tyrosine <=> Tyramine + CO2 (R00736, EC 4.1.1.28). Catalysed by aromatic-L-amino-acid/L-tryptophan decarboxylase: 109538660, 109538688, 109538720.
4-Hydroxyphenylacetaldehyde <=> 4-Hydroxyphenylacetate. 4-Hydroxyphenylacetaldehyde + NAD+ + H2O <=> 4-Hydroxyphenylacetate + NADH + H+ (R02695, EC 1.2.1.5). Catalysed by aldehyde dehydrogenase (NAD(P)+): 109536810, 109544487.
3-Fumarylpyruvate => Pyruvate + Fumarate. 3-Fumarylpyruvate + H2O <=> Fumarate + Pyruvate (R01085, EC 3.7.1.5). Catalysed by acylpyruvate hydrolase: 109546950.
4-Hydroxyphenylacetaldehyde <=> 4-Hydroxyphenylacetate. 4-Hydroxyphenylacetaldehyde + NADP+ + H2O <=> 4-Hydroxyphenylacetate + NADPH + H+ (R02697, EC 1.2.1.5). Catalysed by aldehyde dehydrogenase (NAD(P)+): 109536810, 109544487.
L-Tyrosine => Dopaquinone. 3,4-Dihydroxy-L-phenylalanine + L-Tyrosine + Oxygen <=> Dopaquinone + 3,4-Dihydroxy-L-phenylalanine + H2O (R02078, EC 1.14.18.1). Catalysed by tyrosinase: 109533755.
3-(4-Hydroxyphenyl)pyruvate <=> 2-Hydroxy-3-(4-hydroxyphenyl)propenoate (R03342, EC 5.3.2.1). Catalysed by phenylpyruvate tautomerase: 109537033.
3-Methoxy-4-hydroxyphenylacetaldehyde => Homovanillate. 3-Methoxy-4-hydroxyphenylacetaldehyde + NAD+ + H2O <=> Homovanillate + NADH + H+ (R04888, EC 1.2.1.5). Catalysed by aldehyde dehydrogenase (NAD(P)+): 109536810, 109544487.
3-Methoxy-4-hydroxyphenylacetaldehyde => Homovanillate. 3-Methoxy-4-hydroxyphenylacetaldehyde + NADP+ + H2O <=> Homovanillate + NADPH + H+ (R04889, EC 1.2.1.5). Catalysed by aldehyde dehydrogenase (NAD(P)+): 109536810, 109544487.
3,4-Dihydroxymandelaldehyde <=> 3,4-Dihydroxymandelate. 3,4-Dihydroxymandelaldehyde + NAD+ + H2O <=> 3,4-Dihydroxymandelate + NADH + H+ (R04882, EC 1.2.1.5). Catalysed by aldehyde dehydrogenase (NAD(P)+): 109536810, 109544487.
3,4-Dihydroxymandelaldehyde <=> 3,4-Dihydroxymandelate. 3,4-Dihydroxymandelaldehyde + NADP+ + H2O <=> 3,4-Dihydroxymandelate + NADPH + H+ (R04883, EC 1.2.1.5). Catalysed by aldehyde dehydrogenase (NAD(P)+): 109536810, 109544487.
3-Methoxy-4-hydroxyphenylglycolaldehyde => 3-Methoxy-4-hydroxymandelate. 3-Methoxy-4-hydroxyphenylglycolaldehyde + NAD+ + H2O <=> 3-Methoxy-4-hydroxymandelate + NADH + H+ (R04891, EC 1.2.1.5). Catalysed by aldehyde dehydrogenase (NAD(P)+): 109536810, 109544487.
3-Methoxy-4-hydroxyphenylglycolaldehyde => 3-Methoxy-4-hydroxymandelate. 3-Methoxy-4-hydroxyphenylglycolaldehyde + NADP+ + H2O <=> 3-Methoxy-4-hydroxymandelate + NADPH + H+ (R04892, EC 1.2.1.5). Catalysed by aldehyde dehydrogenase (NAD(P)+): 109536810, 109544487.
3,4-Dihydroxyphenylethyleneglycol <=> 3,4-Dihydroxymandelaldehyde. 3,4-Dihydroxyphenylethyleneglycol + NAD+ <=> 3,4-Dihydroxymandelaldehyde + NADH + H+ (R04880, EC 1.1.1.1). Catalysed by S-(hydroxymethyl)glutathione dehydrogenase / alcohol dehydrogenase: Fdh (109537737).

Other genes on the map
Tdc2 (109535230): tyrosine decarboxylase [K22329; EC 4.1.1.25]
Tdc1 (109535237): tyrosine decarboxylase [K22329; EC 4.1.1.25]

Modules complete in this genome
Tyrosine degradation, tyrosine => homogentisate (M00044)
